Pathway: Lysosome - Bremerella sp. P1
KEGG pathway brem04142
Organism: Bremerella sp. P1 (Prokaryotes > Bacteria > Planctomycetota > Bremerella)
The steps and any description are KEGG's general ones. This genome's genes are matched to them by orthology.
Class: Cellular Processes > Transport and catabolism

[Genes]
* PSR63_13785: sulfatase [K01134; EC 3.1.6.8]
* PSR63_04770: sulfatase [K01565; EC 3.10.1.1]
* PSR63_10125: sulfatase [K01565; EC 3.10.1.1]
* PSR63_04230: isoaspartyl peptidase/L-asparaginase [K01444; EC 3.5.1.26]
* PSR63_14895: formylglycine-generating enzyme family protein [K13444; EC 1.8.3.7]
* PSR63_02110: sialidase family protein
